Organism: Leifsonia soli. Proteins placed by automatic annotation (unreviewed entries).

Other members. Genes: BJ963_001377 (A0A852SXI1), BJ963_001437 (A0A852SXN8)

Pathway: phospholipid metabolism (lipid metabolism) in Leifsonia soli.
